EMBL GEMs Lentibacillus halodurans CGMCC 1 3702: Phosphate and sulfur
Organism: Lentibacillus halodurans CGMCC 1 3702
4 reactions and 1 gene.
The model file names no subsystems; reactions are grouped by the subsystem or pathway that their identifiers have in BiGG, VMH, KEGG or MetaCyc, so a group may be only a fragment of its pathway.

1. FmnRD dependent monooxygenase  methanesulfonate
   Methanesulfonate + O2 + Flavin mononucleotide reduced → Formaldehyde + FMN + H+ + H2O + Sulfite  (cytosol)
   Genes: WP_090238533.1

2. Sulfite reductase  NADPH2, EC 1.8.1.2
   4 H+ + 3 NADPH + Sulfite → 3 H2O + Hydrogen sulfide + 3 NADP+  (cytosol)

3. FMN dependent monooxygenase  hexanesulfonate
   O2 + Flavin mononucleotide reduced + Hexanesulfonate → FMN + H+ + H2O + Sulfite + Hexanal  (cytosol)
   Genes: WP_090238533.1

4. FMN dependent monooxygenase  taurine
   O2 + Taurine + Flavin mononucleotide reduced → FMN + H+ + H2O + Sulfite + Aminoacetaldehyde  (cytosol)
   Genes: WP_090238533.1